Pathway: Steroid degradation - Geobacillus zalihae
KEGG pathway gza00984
Organism: Geobacillus zalihae (Prokaryotes > Bacteria > Bacilli > Geobacillus)
Projected from a reference pathway through KEGG orthologs, so not all of it need apply to this organism.
Class: Metabolism > Xenobiotics biodegradation and metabolism

Reactions:
- 3-[(3aS,4S,5R,7aS)-5-Hydroxy-7a-methyl-1-oxooctahydro-1H-inden-4-yl]-3-oxopropanoyl-CoA => Acetyl-CoA + (3aS,4S,5R,7aS)-5-Hydroxy-7a-methyl-1-oxooctahydro-1H-indene-4-carboxyl-CoA. 3-[(3aS,4S,5R,7aS)-5-Hydroxy-7a-methyl-1-oxooctahydro-1H-inden-4-yl]-3-oxopropanoyl-CoA + CoA <=> (3aS,4S,5R,7aS)-5-Hydroxy-7a-methyl-1-oxooctahydro-1H-indene-4-carboxyl-CoA + Acetyl-CoA (R13479, EC 2.3.1.16). Catalysed by acetyl-CoA acyltransferase: IC807_02220, IC807_10070, IC807_11190.
- 9-Carboxy-6-methyl-3,7-dioxononanoyl-CoA => Acetyl-CoA + 7-Carboxy-4-methyl-5-oxoheptanoyl-CoA. 9-Carboxy-6-methyl-3,7-dioxononanoyl-CoA + CoA <=> 7-Carboxy-4-methyl-5-oxoheptanoyl-CoA + Acetyl-CoA (R13483, EC 2.3.1.16). Catalysed by acetyl-CoA acyltransferase: IC807_02220, IC807_10070, IC807_11190.
- 3,24-Dioxocholest-4-en-26-oyl-CoA => Propanoyl-CoA + 3-Oxochol-4-en-24-oyl-CoA. 3,24-Dioxocholest-4-en-26-oyl-CoA + CoA <=> 3-Oxochol-4-en-24-oyl-CoA + Propanoyl-CoA (R13467, EC 2.3.1.16). Catalysed by acetyl-CoA acyltransferase: IC807_02220, IC807_10070, IC807_11190.
- 3,22-Dioxochol-4-en-24-oyl-CoA => Acetyl-CoA + 3-Oxopregnene-20-carboxyl-CoA. 3,22-Dioxochol-4-en-24-oyl-CoA + CoA <=> 3-Oxopregnene-20-carboxyl-CoA + Acetyl-CoA (R13471, EC 2.3.1.16). Catalysed by acetyl-CoA acyltransferase: IC807_02220, IC807_10070, IC807_11190.
